Pathway: Biosynthesis of vancomycin group antibiotics - Sulfitobacter pontiacus
KEGG pathway spot01055
Organism: Sulfitobacter pontiacus (Prokaryotes > Bacteria > Alphaproteobacteria > Sulfitobacter)
Derived from the reference map by orthology, which does not show that the pathway is active here.
Only part of this genome's gene assignments is listed here.
Class: Metabolism > Metabolism of terpenoids and polyketides

[Reactions]
  dTDP-glucose => dTDP-4-oxo-6-deoxy-D-glucose. dTDP-glucose <=> dTDP-4-oxo-6-deoxy-D-glucose + H2O (R06513, EC 4.2.1.46). Catalysed by dTDP-glucose 4,6-dehydratase: rfbB (G6548_17175).
  (S)-4-Hydroxymandelate => 4-Hydroxyphenylglyoxylate. (S)-4-Hydroxymandelate + Oxygen <=> 4-Hydroxyphenylglyoxylate + Hydrogen peroxide (R06633, EC 1.1.3.46). Catalysed by 4-hydroxymandelate oxidase: G6548_05240.
